MapMan bin: Amino acid metabolism > degradation > branched-chain amino acid > acyl-CoA dehydrogenase oxidation
Species: Fragaria vesca
Database: MapMan bin assignment (PLAZA 5.0)
Identifier: 4.2.7.8
Parent bin: Amino acid metabolism > degradation > branched-chain amino acid
Child terms with annotated genes: Amino acid metabolism > degradation > branched-chain amino acid > acyl-CoA dehydrogenase oxidation > ETF electron transfer flavoprotein heterodimer (2); Amino acid metabolism > degradation > branched-chain amino acid > acyl-CoA dehydrogenase oxidation > electron transfer flavoprotein-ubiquinone oxidoreductase (ETF-QO) (1)

Amino acid metabolism > degradation > branched-chain amino acid > acyl-CoA dehydrogenase oxidation > ETF electron transfer flavoprotein heterodimer (2):
- FvH4_3g22000
- FvH4_4g03430

Amino acid metabolism > degradation > branched-chain amino acid > acyl-CoA dehydrogenase oxidation > electron transfer flavoprotein-ubiquinone oxidoreductase (ETF-QO) (1):
- FvH4_4g10960
